Nitrogen metabolism - Natronomonas halophila
KEGG pathway nho00910
Organism: Natronomonas halophila (Prokaryotes > Archaea > Methanobacteriota > Natronomonas)
Projected from a reference pathway through KEGG orthologs, so not all of it need apply to this organism.
Only part of this genome's gene assignments is listed here.
Class: Metabolism > Energy metabolism

The biological process of the nitrogen cycle is a complex interplay among different microorganisms catalyzing different reactions, where nitrogen is found in various oxidation states ranging from +5 in nitrate to -3 in ammonia. The core nitrogen cycle involves four reduction pathways and two oxidation pathways. Nitrogen fixation is the process of reducing atmospheric molecular nitrogen to ammonia, a biologically useful reduced form incorporated into amino acids and other vital compounds. The ability of fixing atmospheric nitrogen by the nitrogenase enzyme complex is present in restricted prokaryotes (diazotrophs). The other reduction pathways are assimilatory nitrate reduction and dissimilatory nitrate reduction both for conversion to ammonia, and denitrification. Denitrification is a respiration in which nitrate or nitrite is reduced as a terminal electron acceptor under low oxygen or anoxic conditions, producing gaseous nitrogen compounds (N2, NO and N2O) to the atmosphere. The two oxidation pathways are nitrification and anaerobic ammonium oxidation (anammox). Nitrification is the oxidation of ammonia (NH3) with oxygen into nitrite followed by the oxidation of nitrite into nitrate. The first step is performed by ammonia-oxidizing microorganisms (e.g., Nitrosomonas and Nitrosococcus) and the second step by nitrite-oxidizing microorganisms (e.g., Nitrobacter). Anammox is a biochemical process of oxidizing ammonium (NH4+) into dinitrogen gas (N2) using nitrite as an electron acceptor. It occurs in the anammoxosome, a membrane bound compartment inside the cytoplasm, of anammox bacteria (e.g., Planctomycetes).

## Reactions
  Ammonia => L-Glutamine. ATP + L-Glutamate + Ammonia <=> ADP + Orthophosphate + L-Glutamine (R00253, EC 6.3.1.2). Catalysed by glutamine synthetase: glnA (HWV23_06715).
  L-Glutamine => L-Glutamate. 2 L-Glutamate + 2 Oxidized ferredoxin <=> L-Glutamine + 2-Oxoglutarate + 2 Reduced ferredoxin + 2 H+ (R00021, EC 1.4.7.1). Catalysed by glutamate synthase (ferredoxin): gltB (HWV23_13415).
  L-Glutamate <=> Ammonia. L-Glutamate + NAD+ + H2O <=> 2-Oxoglutarate + Ammonia + NADH + H+ (R00243, EC 1.4.1.3). Catalysed by glutamate dehydrogenase (NAD(P)+): HWV23_04925.
  L-Glutamate <=> Ammonia. L-Glutamate + NADP+ + H2O <=> 2-Oxoglutarate + Ammonia + NADPH + H+ (R00248, EC 1.4.1.3). Catalysed by glutamate dehydrogenase (NAD(P)+): HWV23_04925.
